UDP-alpha-D-xylose biosynthesis in Pedococcus cremeus

Class: Nucleotide-sugar biosynthesis. Proteins placed by automatic annotation (unreviewed entries).

Other members. Genes: SAMN05216199_0784 (A0A1H9QXJ5)
